NAD(+) biosynthesis in Rousettus aegyptiacus

Class: Cofactor biosynthesis. Proteins placed by automatic annotation (unreviewed entries).

Sub-pathway: nicotinamide D-ribonucleotide from 5-phospho-alpha-D-ribose 1-diphosphate and nicotinamide
Step 1 of 1: nicotinamide phosphoribosyltransferase (EC 2.4.2.12). Genes: HJG63_013892 (A0A7J8D7H7)
  beta-nicotinamide D-ribonucleotide + diphosphate = 5-phospho-alpha-D-ribose 1-diphosphate + nicotinamide + H(+) [RHEA:16149]

Sub-pathway: nicotinate D-ribonucleotide from nicotinate
Step 1 of 1: nicotinate phosphoribosyltransferase (EC 6.3.4.21). Genes: HJG63_013908 (A0A7J8C387)
  5-phospho-alpha-D-ribose 1-diphosphate + nicotinate + ATP + H2O = nicotinate beta-D-ribonucleotide + ADP + phosphate + diphosphate [RHEA:36163]

Sub-pathway: quinolinate from L-kynurenine
Step 2 of 3: kynureninase (EC 3.7.1.3). Genes: HJG63_007461 (A0A7J8JFA4), KYNU (HJG63_007461, A0A7J8JFB6)
  L-kynurenine + H2O = anthranilate + L-alanine + H(+) [RHEA:16813]
  3-hydroxy-L-kynurenine + H2O = 3-hydroxyanthranilate + L-alanine + H(+) [RHEA:25143]

Sub-pathway: nicotinate D-ribonucleotide from quinolinate
Step 1 of 1: nicotinate-nucleotide diphosphorylase (carboxylating) (EC 2.4.2.19). Genes: HJG63_016237 (A0A7J8F368)
  nicotinate beta-D-ribonucleotide + CO2 + diphosphate = quinolinate + 5-phospho-alpha-D-ribose 1-diphosphate + 2 H(+) [RHEA:12733]

Sub-pathway: deamido-NAD(+) from nicotinate D-ribonucleotide
Step 1 of 1: nicotinate-nucleotide adenylyltransferase (EC 2.7.7.18); nicotinamide-nucleotide adenylyltransferase (EC 2.7.7.1). Genes: HJG63_014226 (A0A7J8BFF0), HJG63_014227 (A0A7J8HSU6), HJG63_014225 (A0A7J8KDB7)
  nicotinate beta-D-ribonucleotide + ATP + H(+) = deamido-NAD(+) + diphosphate [RHEA:22860]
  beta-nicotinamide D-ribonucleotide + ATP + H(+) = diphosphate + NAD(+) [RHEA:21360]

Sub-pathway: NAD(+) from deamido-NAD(+) (L-Gln route)
Step 1 of 1: NAD(+) synthase (glutamine-hydrolyzing) (EC 6.3.5.1). Genes: HJG63_013881 (A0A7J8H2M8)
  deamido-NAD(+) + L-glutamine + ATP + H2O = L-glutamate + AMP + diphosphate + NAD(+) + H(+) [RHEA:24384]

Not placed at a step:
Other members. Genes: HJG63_016237 (A0A7J8F436), HJG63_013881 (A0A7J8H3A0)
